Pentose phosphate pathway in Vibrio natriegens NBRC 15636 = ATCC 14048 = DSM 759
Subsystem of modelBC (27410/27410-2020-group-project-group-7_vibrio-natriegens), a genome-scale metabolic model of Vibrio natriegens NBRC 15636 = ATCC 14048 = DSM 759. It holds 13 reactions and 14 genes.
The model file names no subsystems; reactions are grouped by the subsystem or pathway that their identifiers have in BiGG, VMH, KEGG or MetaCyc, so a group may be only a fragment of its pathway.

reaction | equation | compartment | EC | gene rule | PMID
Beta-D-Glucose-6-phosphate NADP+ 1-oxoreductase | NADP+ + Beta D glucose 6 phosphate => 6-phospho-D-glucono-1,5-lactone + H+ + NADPH | cytosol | 1.1.1.49 | WP_020336052.1 | -
Glucose 6-phosphate dehydrogenase | D-Glucose 6-phosphate + NADP+ <=> 6-phospho-D-glucono-1,5-lactone + H+ + NADPH | cytosol | 1.1.1.49 | WP_014231951.1 or WP_020336052.1 | -
6-phosphogluconolactonase | 6-phospho-D-glucono-1,5-lactone + H2O => 6-Phospho-D-gluconate + H+ | cytosol | 3.1.1.31 | WP_014231950.1 | -
6-phosphogluconate dehydratase | 6-Phospho-D-gluconate => 2-Dehydro-3-deoxy-D-gluconate 6-phosphate + H2O | cytosol | 4.2.1.12 | WP_020336247.1 | - Closed in the default model.
2-dehydro-3-deoxy-phosphogluconate aldolase | 2-Dehydro-3-deoxy-D-gluconate 6-phosphate => Glyceraldehyde 3-phosphate + Pyruvate | cytosol | 4.1.2.55 | WP_020335092.1 or WP_020336248.1 | - Closed in the default model.
Transaldolase | Glyceraldehyde 3-phosphate + Sedoheptulose 7-phosphate <=> D-Erythrose 4-phosphate + D-Fructose 6-phosphate | cytosol | 2.2.1.2 | WP_014233810.1 | -
Sedoheptulose 1,7-bisphosphate D-glyceraldehyde-3-phosphate-lyase | Sedoheptulose 1,7-bisphosphate <=> Dihydroxyacetone phosphate + D-Erythrose 4-phosphate | cytosol | 4.1.2.13 | WP_014233018.1 | -
Transketolase | D-Erythrose 4-phosphate + D-Xylulose 5-phosphate <=> D-Fructose 6-phosphate + Glyceraldehyde 3-phosphate | cytosol | 2.2.1.1 | WP_020333990.1 or WP_020334176.1 | -
Transketolase | Alpha-D-Ribose 5-phosphate + D-Xylulose 5-phosphate <=> Glyceraldehyde 3-phosphate + Sedoheptulose 7-phosphate | cytosol | 2.2.1.1 | WP_020333990.1 or WP_020334176.1 | -
Phosphofructokinase (s7p) | ATP + Sedoheptulose 7-phosphate => ADP + H+ + Sedoheptulose 1,7-bisphosphate | cytosol | 2.7.1.11 | WP_014233238.1 | -
Phosphogluconate dehydrogenase | 6-Phospho-D-gluconate + NADP+ => CO2 + NADPH + D-Ribulose 5-phosphate | cytosol | 1.1.1.44 | WP_020336051.1 | -
Ribulose 5-phosphate 3-epimerase | D-Ribulose 5-phosphate <=> D-Xylulose 5-phosphate | cytosol | 5.1.3.1 | WP_014233143.1 | -
Ribose-5-phosphate isomerase | Alpha-D-Ribose 5-phosphate <=> D-Ribulose 5-phosphate | cytosol | 5.3.1.6 | WP_014233012.1 | -

Genes: WP_020335092.1, WP_020336248.1, WP_020336247.1, WP_014233018.1, WP_020336052.1, WP_014231951.1, WP_020336051.1, WP_014233238.1, WP_014231950.1, WP_014233143.1, WP_014233012.1, WP_014233810.1, WP_020333990.1, WP_020334176.1